Organism: Aliiroseovarius sediminilitoris. Proteins placed by automatic annotation (unreviewed entries).

Sub-pathway: L-histidine from 5-phospho-alpha-D-ribose 1-diphosphate
Step 1 of 9: ATP phosphoribosyltransferase (EC 2.4.2.17). Genes: SAMN05444851_2812 (A0A1I0QR04)
  1-(5-phospho-beta-D-ribosyl)-ATP + diphosphate = 5-phospho-alpha-D-ribose 1-diphosphate + ATP [RHEA:18473]
Step 2 of 9: phosphoribosyl-ATP diphosphatase (EC 3.6.1.31). Genes: hisE (SAMN05444851_1060, A0A1I0NSX5)
  1-(5-phospho-beta-D-ribosyl)-ATP + H2O = 1-(5-phospho-beta-D-ribosyl)-5'-AMP + diphosphate + H(+) [RHEA:22828]
Step 3 of 9: phosphoribosyl-AMP cyclohydrolase (EC 3.5.4.19); phosphoribosyl-ATP diphosphatase (EC 3.6.1.31). Genes: hisI (SAMN05444851_1892, A0A1I0PTR2)
  1-(5-phospho-beta-D-ribosyl)-5'-AMP + H2O = 1-(5-phospho-beta-D-ribosyl)-5-[(5-phospho-beta-D-ribosylamino)methylideneamino]imidazole-4-carboxamide [RHEA:20049]
  1-(5-phospho-beta-D-ribosyl)-ATP + H2O = 1-(5-phospho-beta-D-ribosyl)-5'-AMP + diphosphate + H(+) [RHEA:22828]
Step 4 of 9: 1-(5-phosphoribosyl)-5-[(5-phosphoribosylamino)methylideneamino]imidazole-4-carboxamide isomerase (EC 5.3.1.16). Genes: hisA (SAMN05444851_1063, A0A1I0NUH3), hisA (SAMN05444851_2134, A0A1I0Q1J6)
  1-(5-phospho-beta-D-ribosyl)-5-[(5-phospho-beta-D-ribosylamino)methylideneamino]imidazole-4-carboxamide = 5-[(5-phospho-1-deoxy-D-ribulos-1-ylimino)methylamino]-1-(5-phospho-beta-D-ribosyl)imidazole-4-carboxamide [RHEA:15469]
Step 5 of 9: imidazole glycerol-phosphate synthase (EC 4.3.2.10). Genes: hisF (SAMN05444851_1061, A0A1I0NSZ1)
  5-[(5-phospho-1-deoxy-D-ribulos-1-ylimino)methylamino]-1-(5-phospho-beta-D-ribosyl)imidazole-4-carboxamide + L-glutamine = D-erythro-1-(imidazol-4-yl)glycerol 3-phosphate + 5-amino-1-(5-phospho-beta-D-ribosyl)imidazole-4-carboxamide + L-glutamate + H(+) [RHEA:24793]
Step 5 of 9: imidazole glycerol-phosphate synthase (EC 4.3.2.10); glutaminase (EC 3.5.1.2). Genes: hisH (SAMN05444851_1065, A0A1I0NTE4)
  5-[(5-phospho-1-deoxy-D-ribulos-1-ylimino)methylamino]-1-(5-phospho-beta-D-ribosyl)imidazole-4-carboxamide + L-glutamine = D-erythro-1-(imidazol-4-yl)glycerol 3-phosphate + 5-amino-1-(5-phospho-beta-D-ribosyl)imidazole-4-carboxamide + L-glutamate + H(+) [RHEA:24793]
  L-glutamine + H2O = L-glutamate + NH4(+) [RHEA:15889]
Step 6 of 9: imidazoleglycerol-phosphate dehydratase (EC 4.2.1.19). Genes: hisB (SAMN05444851_1066, A0A1I0NSV6)
  D-erythro-1-(imidazol-4-yl)glycerol 3-phosphate = 3-(imidazol-4-yl)-2-oxopropyl phosphate + H2O [RHEA:11040]
Step 7 of 9: histidinol-phosphate transaminase (EC 2.6.1.9). Genes: hisC (SAMN05444851_0832, A0A1I0NHV3)
  L-histidinol phosphate + 2-oxoglutarate = 3-(imidazol-4-yl)-2-oxopropyl phosphate + L-glutamate [RHEA:23744]
Step 9 of 9: histidinol dehydrogenase (EC 1.1.1.23). Genes: hisD (SAMN05444851_1040, A0A1I0NRV2)
  L-histidinol + 2 NAD(+) + H2O = L-histidine + 2 NADH + 3 H(+) [RHEA:20641]

Pathway: L-histidine biosynthesis (amino-acid biosynthesis) in Aliiroseovarius sediminilitoris.
